Riboflavin biosynthesis in Nocardia bhagyanarayanae

Class: Cofactor biosynthesis. Proteins placed by automatic annotation (unreviewed entries).

Sub-pathway: 2-hydroxy-3-oxobutyl phosphate from D-ribulose 5-phosphate
Step 1 of 1: 3,4-dihydroxy-2-butanone-4-phosphate synthase (EC 4.1.99.12); GTP cyclohydrolase II (EC 3.5.4.25). Genes: ribBA (FB390_3614, A0A543FDY2), ribBA (FB390_4282, A0A543FFP7), ribBA (FB390_5268, A0A543FI87)
  D-ribulose 5-phosphate = (2S)-2-hydroxy-3-oxobutyl phosphate + formate + H(+) [RHEA:18457]
  GTP + 4 H2O = 2,5-diamino-6-hydroxy-4-(5-phosphoribosylamino)-pyrimidine + formate + 2 phosphate + 3 H(+) [RHEA:23704]

Sub-pathway: 5-amino-6-(D-ribitylamino)uracil from GTP
Step 1 of 4: GTP cyclohydrolase II (EC 3.5.4.25). Genes: FB390_4543 (A0A543FG50), FB390_4544 (A0A543FGG9)
  GTP + 4 H2O = 2,5-diamino-6-hydroxy-4-(5-phosphoribosylamino)-pyrimidine + formate + 2 phosphate + 3 H(+) [RHEA:23704]

Sub-pathway: riboflavin from 2-hydroxy-3-oxobutyl phosphate and 5-amino-6-(D-ribitylamino)uracil
Step 1 of 2: 6,7-dimethyl-8-ribityllumazine synthase (EC 2.5.1.78). Genes: ribH (FB390_6033, A0A543EWB6), ribH (FB390_3615, A0A543FDH8)
  (2S)-2-hydroxy-3-oxobutyl phosphate + 5-amino-6-(D-ribitylamino)uracil = 6,7-dimethyl-8-(1-D-ribityl)lumazine + phosphate + 2 H2O + H(+) [RHEA:26152]
